Organism: Estrella lausannensis. Proteins placed by automatic annotation (unreviewed entries).

Member: dTDP-4-dehydrorhamnose 3,5-epimerase (EC 5.1.3.13). Genes: rmlC (ELAC_0110, A0A0H5DN30)
  dTDP-4-dehydro-6-deoxy-alpha-D-glucose = dTDP-4-dehydro-beta-L-rhamnose [RHEA:16969]

Pathway: dTDP-L-rhamnose biosynthesis (carbohydrate biosynthesis) in Estrella lausannensis.
